Organism: Cystoisospora suis. Proteins placed by automatic annotation (unreviewed entries).

Other members. Genes: CSUI_005514 (A0A2C6KXP0)

Pathway: fatty acid beta-oxidation (lipid metabolism) in Cystoisospora suis.
